# Carotenoid biosynthesis - Tessaracoccus palaemonis
KEGG pathway tej00906
Organism: Tessaracoccus palaemonis (Prokaryotes > Bacteria > Actinomycetota > Tessaracoccus)
Projected from a reference pathway through KEGG orthologs, so not all of it need apply to this organism.
Only part of this genome's gene assignments is listed here.
Class: Metabolism > Metabolism of terpenoids and polyketides

## Reactions
gamma-Carotene => Chlorobactene. gamma-Carotene + 2 Acceptor <=> Chlorobactene + 2 Reduced acceptor (R07541, EC 1.3.99.39). Catalysed by carotenoid phi-ring synthase / carotenoid chi-ring synthase: KDB89_11695.
beta-Carotene => beta-Isorenieratene. beta-Carotene + 2 Acceptor <=> beta-Isorenieratene + 2 Reduced acceptor (R07857, EC 1.3.99.39). Catalysed by carotenoid phi-ring synthase / carotenoid chi-ring synthase: KDB89_11695.
beta-Isorenieratene => Isorenieratene. beta-Isorenieratene + 2 Acceptor <=> Isorenieratene + 2 Reduced acceptor (R07858, EC 1.3.99.39). Catalysed by carotenoid phi-ring synthase / carotenoid chi-ring synthase: KDB89_11695.
